cuticular wax biosynthesis

Organism: Solanum tuberosum
Source: PotatoCyc table of 20230103 (computationally predicted pathway/genome database)

Reaction steps:
1. a very-long-chain fatty acyl-CoA + NADPH + H+ => a very-long-chain fatty aldehyde + coenzyme A + NADP+ (EC 1.2.1; RXN-1021)
   no enzyme is linked to this step in the database
2. a very-long-chain fatty aldehyde => an alkane + carbon monoxide (EC 4.1.99.5; RXN-1025)
   enzyme: fatty aldehyde decarbonylase, encoded by Soltu.DM.01G029600, Soltu.DM.01G029620, Soltu.DM.01G029640, Soltu.DM.01G029650, Soltu.DM.03G032020, Soltu.DM.07G001410, Soltu.DM.08G008940, Soltu.DM.08G015670, Soltu.DM.10G008360, Soltu.DM.12G000330, Soltu.DM.12G000340, Soltu.DM.12G027960
3. an alkane => a secondary alcohol (RXN-1022)
   enzyme: midchain alkane hydroxylase, encoded by Soltu.DM.01G014610, Soltu.DM.04G008100, Soltu.DM.04G008110, Soltu.DM.04G008120, Soltu.DM.04G023490, Soltu.DM.04G023500, Soltu.DM.10G026510, Soltu.DM.10G026520, Soltu.DM.10G026530, Soltu.DM.10G026540, Soltu.DM.10G026550, Soltu.DM.10G026560, Soltu.DM.10G026570, Soltu.DM.10G026580, Soltu.DM.10G026590
4. a secondary alcohol + an oxidized electron carrier => a ketone + a reduced two electron carrier (EC 1.1.99; RXN-1023)
   no enzyme is linked to this step in the database
5. a very-long-chain fatty acyl-CoA + 2 NADPH + 2 H+ => a very-long-chain fatty alcohol + 2 NADP+ + coenzyme A (EC 1.2.1; RXNQT-4192)
   no enzyme is linked to this step in the database
6. a very-long-chain fatty alcohol + a long-chain fatty acyl-CoA => a wax ester + coenzyme A (EC 2.3.1.75; RXNQT-4193)
   no enzyme is linked to this step in the database

Genes (27): Soltu.DM.01G029600, Soltu.DM.01G029620, Soltu.DM.01G029640, Soltu.DM.01G029650, Soltu.DM.03G032020, Soltu.DM.07G001410, Soltu.DM.08G008940, Soltu.DM.08G015670, Soltu.DM.10G008360, Soltu.DM.12G000330, Soltu.DM.12G000340, Soltu.DM.12G027960, Soltu.DM.01G014610, Soltu.DM.04G008100, Soltu.DM.04G008110, Soltu.DM.04G008120, Soltu.DM.04G023490, Soltu.DM.04G023500, Soltu.DM.10G026510, Soltu.DM.10G026520, Soltu.DM.10G026530, Soltu.DM.10G026540, Soltu.DM.10G026550, Soltu.DM.10G026560, Soltu.DM.10G026570, Soltu.DM.10G026580, Soltu.DM.10G026590

Identifier: PWY-282
Pathway class: Epidermal Structures; Fatty Acid and Lipid Biosynthesis
Linked pathways: a very-long-chain fatty acyl-CoA -> very long chain fatty acid biosynthesis I
Evidence in the reference record: experimental
References: PMID 10330468, 16980563, 18621978, 17905869

Summary (from the reference record of this pathway):
Above-ground epidermal surfaces of vascular plants are covered by a lipophilic layer known as the cuticle. Plant cuticles are composed of cutin (cutin biosynthesis) and cuticular wax. The major components of cuticular wax are very long chain fatty acids (chain length is greater than 18 carbon) and very long chain fatty acid derived aldehydes, alkanes, secondary alcohols, ketones, primary alcohols, and wax esters. The composition of cuticular wax varies among species and even within species in different tissues and at different developmental stages.
